A KEGG organism pathway
Organism: Tauraco erythrolophus (red-crested turaco) (Eukaryotes > Animals > Birds > other Neoaves)
Projected from a reference pathway through KEGG orthologs, so not all of it need apply to this organism.

Reaction sequence 1 (genes listed for only part of it)
1) L-Methionine => S-Adenosyl-L-methionine. Orthophosphate + Diphosphate + S-Adenosyl-L-methionine <=> ATP + L-Methionine + H2O (R00177, EC 2.5.1.6). Catalysed by S-adenosylmethionine synthetase: MAT2B (104375574), MAT1A (104370835), 104374128.
2) S-Adenosyl-L-methionine => S-Adenosyl-L-homocysteine. Reaction R04858. No gene is listed for this step.
3) S-Adenosyl-L-homocysteine => L-Homocysteine. S-Adenosyl-L-homocysteine + H2O <=> Adenosine + L-Homocysteine (R00192, EC 3.13.2.1). Catalysed by adenosylhomocysteinase: AHCYL1 (104372113), AHCYL2 (104377330), AHCY (104370785).
4) L-Serine + L-Homocysteine => L-Cystathionine. L-Serine + L-Homocysteine <=> L-Cystathionine + H2O (R01290, EC 4.2.1.22). Catalysed by cystathionine beta-synthase: 104370064, 104382958.

Reaction sequence 2 (genes listed for only part of it)
1) L-Methionine => S-Adenosyl-L-methionine. Reaction R00177 (MAT2B, MAT1A, 104374128), as in step 1 of reaction sequence 1.
2) S-Adenosyl-L-methionine => S-Adenosylmethioninamine. S-Adenosyl-L-methionine + H+ <=> S-Adenosylmethioninamine + CO2 (R00178, EC 4.1.1.50). Catalysed by S-adenosylmethionine decarboxylase: AMD1 (104370782).
3) S-Adenosylmethioninamine => 5'-Methylthioadenosine. S-Adenosylmethioninamine + Putrescine <=> 5'-Methylthioadenosine + Spermidine (R01920, EC 2.5.1.16). Catalysed by spermidine synthase: SRM (104370630).
4) 5'-Methylthioadenosine => 5-Methylthio-D-ribose. Reaction R01401. No gene is listed for this step.
5) 5-Methylthio-D-ribose => S-Methyl-5-thio-D-ribose 1-phosphate. Reaction R04143. No gene is listed for this step.
- Alternative to steps 4-5: 5'-Methylthioadenosine => S-Methyl-5-thio-D-ribose 1-phosphate. 5'-Methylthioadenosine + Orthophosphate <=> Adenine + S-Methyl-5-thio-D-ribose 1-phosphate (R01402, EC 2.4.2.28). Catalysed by 5'-methylthioadenosine phosphorylase: MTAP (104383978); purine-nucleoside/S-methyl-5'-thioadenosine phosphorylase / adenosine deaminase: LACC1 (104369757).
6) S-Methyl-5-thio-D-ribose 1-phosphate => S-Methyl-5-thio-D-ribulose 1-phosphate. Reaction R04420. No gene is listed for this step.
7) S-Methyl-5-thio-D-ribulose 1-phosphate => 2,3-Diketo-5-methylthiopentyl-1-phosphate. S-Methyl-5-thio-D-ribulose 1-phosphate <=> 2,3-Diketo-5-methylthiopentyl-1-phosphate + H2O (R07392, EC 4.2.1.109). Catalysed by methylthioribulose-1-phosphate dehydratase: APIP (104383264).
8) 2,3-Diketo-5-methylthiopentyl-1-phosphate => 2-Hydroxy-3-keto-5-methylthiopentenyl-1-phosphate. Reaction R07393. No gene is listed for this step.
9) 2-Hydroxy-3-keto-5-methylthiopentenyl-1-phosphate => 1,2-Dihydroxy-5-(methylthio)pent-1-en-3-one. Reaction R07394. No gene is listed for this step.
- Alternative to steps 8-9: 2,3-Diketo-5-methylthiopentyl-1-phosphate => 1,2-Dihydroxy-5-(methylthio)pent-1-en-3-one. 2,3-Diketo-5-methylthiopentyl-1-phosphate + H2O <=> 1,2-Dihydroxy-5-(methylthio)pent-1-en-3-one + Orthophosphate (R07395, EC 3.1.3.77). Catalysed by enolase-phosphatase E1: ENOPH1 (104370615).
10) 1,2-Dihydroxy-5-(methylthio)pent-1-en-3-one => 4-Methylthio-2-oxobutanoic acid. 1,2-Dihydroxy-5-(methylthio)pent-1-en-3-one + Oxygen <=> 4-Methylthio-2-oxobutanoic acid + Formate (R07364, EC 1.13.11.54). Catalysed by 1,2-dihydroxy-3-keto-5-methylthiopentene dioxygenase: ADI1 (104382174).
11) 4-Methylthio-2-oxobutanoic acid => L-Methionine. 4-Methylthio-2-oxobutanoic acid + L-Glutamate <=> L-Methionine + 2-Oxoglutarate (R07396, EC 2.6.1.5). Catalysed by tyrosine aminotransferase: TAT (104374159).

Further reactions
- L-Cystathionine => L-Homocysteine. L-Cystathionine + H2O <=> L-Homocysteine + Ammonia + Pyruvate (R01286, EC 4.4.1.13). Catalysed by kynurenine---oxoglutarate transaminase / cysteine-S-conjugate beta-lyase / glutamine---phenylpyruvate transaminase: KYAT3 (104370591), KYAT1 (104384510).
- L-Homocysteine => L-Methionine. 5-Methyltetrahydrofolate + L-Homocysteine <=> Tetrahydrofolate + L-Methionine (R00946, EC 2.1.1.13). Catalysed by 5-methyltetrahydrofolate--homocysteine methyltransferase: MTR (104374245).
- L-Cystathionine <=> L-Cysteine. L-Cystathionine + H2O <=> L-Cysteine + Ammonia + 2-Oxobutanoate (R01001, EC 4.4.1.1). Catalysed by cystathionine gamma-lyase: CTH (104374318).
- 4-Methylthio-2-oxobutanoic acid => L-Methionine. L-Methionine + H2O + Oxygen <=> 4-Methylthio-2-oxobutanoic acid + Ammonia + Hydrogen peroxide (R00648, EC 1.4.3.2). Catalysed by L-amino-acid oxidase: IL4I1 (104380267).
- S-Adenosyl-L-methionine => S-Adenosyl-L-homocysteine. S-Adenosyl-L-methionine + Glycine <=> S-Adenosyl-L-homocysteine + Sarcosine (R00367, EC 2.1.1.20). Catalysed by glycine N-methyltransferase: GNMT (104376891).
- S-Adenosylmethioninamine => 5'-Methylthioadenosine. S-Adenosylmethioninamine + Spermidine <=> 5'-Methylthioadenosine + Spermine (R02869, EC 2.5.1.22). Catalysed by spermine synthase: SMS (104374492).
- 1,2-Dihydroxy-5-(methylthio)pent-1-en-3-one => 3-(Methylthio)propanoate. 1,2-Dihydroxy-5-(methylthio)pent-1-en-3-one + Oxygen <=> 3-(Methylthio)propanoate + Formate + CO (R07363, EC 1.13.11.53). Catalysed by 1,2-dihydroxy-3-keto-5-methylthiopentene dioxygenase: ADI1.
- L-Homocysteine => L-Methionine. Betaine + L-Homocysteine <=> N,N-Dimethylglycine + L-Methionine (R02821, EC 2.1.1.5). Catalysed by betaine-homocysteine S-methyltransferase: 104380260.
- 2-Oxobutanoate <=> (S)-2-Aminobutanoate. (S)-2-Aminobutanoate + 2-Oxoglutarate <=> 2-Oxobutanoate + L-Glutamate (R10991, EC 2.6.1.42). Catalysed by branched-chain amino acid aminotransferase: BCAT1 (104369902).
- (S)-2-Aminobutanoate => gamma-L-Glutamyl-L-2-aminobutyrate. ATP + L-Glutamate + (S)-2-Aminobutanoate <=> ADP + Orthophosphate + gamma-L-Glutamyl-L-2-aminobutyrate (R10993, EC 6.3.2.2). Catalysed by glutamate---cysteine ligase catalytic subunit: GCLC (104370164); glutamate---cysteine ligase regulatory subunit: GCLM (104369662).
- gamma-L-Glutamyl-L-2-aminobutyrate => Ophthalmate. ATP + gamma-L-Glutamyl-L-2-aminobutyrate + Glycine <=> ADP + Orthophosphate + Ophthalmate (R10994, EC 6.3.2.3). Catalysed by glutathione synthase: GSS (104373195).
- 2-Oxobutanoate <=> (S)-2-Aminobutanoate. L-Alanine + 2-Oxobutanoate <=> Pyruvate + (S)-2-Aminobutanoate (R10992, EC 2.6.1.44). Catalysed by alanine-glyoxylate transaminase / (R)-3-amino-2-methylpropionate-pyruvate transaminase: AGXT2 (104373803).
- L-Cysteine <=> Pyruvate. L-Cysteine + H2O <=> Hydrogen sulfide + Pyruvate + Ammonia (R00782, EC 4.4.1.1, 4.4.1.13). Catalysed by kynurenine---oxoglutarate transaminase / cysteine-S-conjugate beta-lyase / glutamine---phenylpyruvate transaminase: KYAT3, KYAT1; cystathionine gamma-lyase: CTH.
- L-Cysteine => 3-Sulfino-L-alanine. L-Cysteine + Oxygen <=> 3-Sulfino-L-alanine (R00893, EC 1.13.11.20). Catalysed by cysteine dioxygenase: CDO1 (104375562).
- 3-Sulfino-L-alanine => 3-Sulfinylpyruvate. 3-Sulfino-L-alanine + 2-Oxoglutarate <=> 3-Sulfinylpyruvate + L-Glutamate (R02619, EC 2.6.1.1). Catalysed by aspartate aminotransferase, cytoplasmic: GOT1 (104379875); aspartate aminotransferase, mitochondrial: GOT2 (104370410).
- Mercaptopyruvate => 3-Mercaptolactate. 3-Mercaptolactate + NAD+ <=> Mercaptopyruvate + NADH + H+ (R03104, EC 1.1.1.27). Catalysed by L-lactate dehydrogenase: LDHB (104375518), 104370603.
- Mercaptopyruvate => Pyruvate. Mercaptopyruvate + Thioredoxin <=> Hydrogen sulfide + Pyruvate + Thioredoxin disulfide (R03105, EC 2.8.1.2). Catalysed by thiosulfate/3-mercaptopyruvate sulfurtransferase: MPST (104376809), 104372061.
- L-Cysteine <=> Mercaptopyruvate. L-Cysteine + 2-Oxoglutarate <=> Mercaptopyruvate + Glutamate (R00896, EC 2.6.1.1). Catalysed by aspartate aminotransferase, cytoplasmic: GOT1; aspartate aminotransferase, mitochondrial: GOT2.
- L-Cysteate <=> 3-Sulfopyruvate. L-Cysteate + 2-Oxoglutarate <=> 3-Sulfopyruvate + L-Glutamate (R02433, EC 2.6.1.1). Catalysed by aspartate aminotransferase, cytoplasmic: GOT1; aspartate aminotransferase, mitochondrial: GOT2.
- L-Cystine => Thiocysteine. L-Cystine + H2O <=> Pyruvate + Ammonia + Thiocysteine (R02408, EC 4.4.1.1, 4.4.1.13). Catalysed by kynurenine---oxoglutarate transaminase / cysteine-S-conjugate beta-lyase / glutamine---phenylpyruvate transaminase: KYAT3, KYAT1; cystathionine gamma-lyase: CTH.
- O-Phospho-L-serine <=> 3-Phosphonooxypyruvate. O-Phospho-L-serine + 2-Oxoglutarate <=> 3-Phosphonooxypyruvate + L-Glutamate (R04173, EC 2.6.1.52). Catalysed by phosphoserine aminotransferase: PSAT1 (104381145).
- 3-Phosphonooxypyruvate <=> 3-Phospho-D-glycerate. 3-Phospho-D-glycerate + NAD+ <=> 3-Phosphonooxypyruvate + NADH + H+ (R01513, EC 1.1.1.95). Catalysed by D-3-phosphoglycerate dehydrogenase / 2-oxoglutarate reductase: PHGDH (104378214).
- (2R)-3-Sulfolactate <=> 3-Sulfopyruvate. (2R)-3-Sulfolactate + NAD+ <=> 3-Sulfopyruvate + NADH + H+ (R07136, EC 1.1.1.37). Catalysed by malate dehydrogenase: MDH1 (104377725); malate dehydrogenase: MDH2 (104382997).

Compounds on the reference map, across all species
S-Adenosyl-L-methionine; S-Adenosyl-L-homocysteine; Pyruvate; L-Alanine; L-Aspartate; Glutathione; Sulfate; L-Serine; L-Methionine; Sulfite; L-Cysteine; 2-Oxobutanoate; L-Homocysteine; 5'-Methylthioadenosine; 3-Phospho-D-glycerate; L-Homoserine; Hydrogen sulfide; Methanethiol; L-Aspartate 4-semialdehyde; L-Cystine; L-Cysteate; 3-Sulfino-L-alanine; D-Cysteine; Mercaptopyruvate; O-Acetyl-L-serine; O-Phospho-L-serine; O-Acetyl-L-homoserine; O-Succinyl-L-homoserine; S-Adenosylmethioninamine; 4-Methylthio-2-oxobutanoic acid; 1-Aminocyclopropane-1-carboxylate; L-Homocystine; Thiocysteine; Dehydroalanine; L-Cystathionine; (S)-2-Aminobutanoate; L-Methionine S-oxide; 4-Phospho-L-aspartate; 5-Methylthio-D-ribose; N-Formylmethionine; 3-Phosphonooxypyruvate; S-Inosyl-L-homocysteine; S-Ribosyl-L-homocysteine; S-Methyl-5-thio-D-ribose 1-phosphate; S-Methyl-5-thio-D-ribulose 1-phosphate; Nicotianamine; Aminoacyl-L-methionine; S-Glutathionyl-L-cysteine; 3-Sulfinylpyruvate; 3-Sulfopyruvate; 3-Mercaptolactate; S-Sulfo-L-cysteine; Ethylene; 3-(Methylthio)propanoate; Sulfur dioxide; 1-Deoxy-D-xylulose 5-phosphate; HSO3-; (S)-3-Sulfolactate; (2R)-3-Sulfolactate; 1,2-Dihydroxy-5-(methylthio)pent-1-en-3-one; 2,3-Diketo-5-methylthiopentyl-1-phosphate; 2-Hydroxy-3-keto-5-methylthiopentenyl-1-phosphate; N-Acyl-L-homoserine lactone; 5'-S-Methyl-5'-thioinosine; gamma-L-Glutamyl-L-2-aminobutyrate; Ophthalmate; S-Methyl-1-thio-D-xylulose 5-phosphate

The pathway described above: Cysteine and methionine metabolism - Tauraco erythrolophus (red-crested turaco)
KEGG pathway teo00270
Class: Metabolism > Amino acid metabolism

Cysteine and methionine are sulfur-containing amino acids. Cysteine is synthesized from serine through different pathways in different organism groups. In bacteria and plants, cysteine is converted from serine (via acetylserine) by transfer of hydrogen sulfide. In animals, methionine-derived homocysteine is used as sulfur source and its condensation product with serine (cystathionine) is converted to cysteine. Cysteine is metabolized to pyruvate in multiple routes. Methionine is an essential amino acid, which animals cannot synthesize. In bacteria and plants, methionine is synthesized from aspartate. S-Adenosylmethionine (SAM), synthesized from methionine and ATP, is a methyl group donor in many important transfer reactions including DNA methylation for regulation of gene expression. SAM may also be used to regenerate methionine in the methionine salvage pathway.

Modules complete in this genome
- Methionine degradation (M00035)
- Cysteine biosynthesis, homocysteine + serine => cysteine (M00338)

Related pathways
- Glycolysis / Gluconeogenesis; Alanine, aspartate and glutamate metabolism; Glycine, serine and threonine metabolism; Valine, leucine and isoleucine biosynthesis; Taurine and hypotaurine metabolism; Glutathione metabolism; Pyruvate metabolism; Propanoate metabolism; Pantothenate and CoA biosynthesis; Terpenoid backbone biosynthesis; Sulfur metabolism
